Organism: Physcomitrium patens
Source: MapMan bin assignment (PLAZA 5.0)

ATPase component (3):
LOC112278166, LOC112283623, LOC112282493

MapMan bin: Chromatin organisation > nucleosome remodeling > ETL1 chromatin remodeling complex
Identifier: 12.4.6
Parent bin: Chromatin organisation > nucleosome remodeling
Child terms with annotated genes: Chromatin organisation > nucleosome remodeling > ETL1 chromatin remodeling complex > ATPase component Etl1 (3)
